FMN biosynthesis in Thermohalobaculum xanthum

Class: Cofactor biosynthesis. Proteins placed by automatic annotation (unreviewed entries).

Sub-pathway: FMN from riboflavin (ATP route)
Step 1 of 1: riboflavin kinase (EC 2.7.1.26); FAD synthase (EC 2.7.7.2). Genes: H0I76_12130 (A0A8J7M835)
  riboflavin + ATP = FMN + ADP + H(+) [RHEA:14357]
  FMN + ATP + H(+) = FAD + diphosphate [RHEA:17237]
